# Cellular respiration > oxidative phosphorylation > ATP synthase complex > peripheral MF1 subcomplex > subunit epsilon

Organism: Citrus clementina
Source: MapMan bin assignment (PLAZA 5.0)

Genes assigned to this bin (1):
- LOC18037598 (ATP synthase subunit epsilon, mitochondrial)

Identifier: 2.4.6.2.6
Parent bin: Cellular respiration > oxidative phosphorylation > ATP synthase complex > peripheral MF1 subcomplex
